L-phenylalanine biosynthesis in Devosia aurantiaca

Class: Amino-acid biosynthesis. Proteins placed by automatic annotation (unreviewed entries).

Sub-pathway: phenylpyruvate from prephenate
Step 1 of 1: prephenate dehydratase (EC 4.2.1.51). Genes: G5575_05865 (A0A6M1SPY2)
  prephenate + H(+) = 3-phenylpyruvate + CO2 + H2O [RHEA:21648]
